Organism: Trifolium pratense
Source: MapMan bin assignment (PLAZA 5.0)

Genes assigned to this bin (1):
- TPR.G1716

MapMan bin: External stimuli response > pathogen > pattern-triggered immunity (PTI) network > bacterial elicitor response > FLS2-BAK1 flagellin receptor complex > dynamically associated protein kinase (BIK1)
Identifier: 26.9.1.1.1.3
Parent bin: External stimuli response > pathogen > pattern-triggered immunity (PTI) network > bacterial elicitor response > FLS2-BAK1 flagellin receptor complex
